Organism: Callithrix jacchus

Receptors in cell-cell communication lists:
1. CD36: listed by ConnectomeDB2025; inferred from the human pair; PMID 36178190

Ligand: NRN1